Organism: Roseivivax lentus. Proteins placed by automatic annotation (unreviewed entries).

Sub-pathway: AMP from IMP
Step 1 of 2: adenylosuccinate synthase (EC 6.3.4.4). Genes: purA (SAMN05421759_102312, A0A1N7L2M9)
  IMP + L-aspartate + GTP = N(6)-(1,2-dicarboxyethyl)-AMP + GDP + phosphate + 2 H(+) [RHEA:15753]
Step 2 of 2: adenylosuccinate lyase (EC 4.3.2.2). Genes: SAMN05421759_10684 (A0A1N7MZX9)
  (2S)-2-[5-amino-1-(5-phospho-beta-D-ribosyl)imidazole-4-carboxamido]succinate = 5-amino-1-(5-phospho-beta-D-ribosyl)imidazole-4-carboxamide + fumarate [RHEA:23920]
  N(6)-(1,2-dicarboxyethyl)-AMP = fumarate + AMP [RHEA:16853]

Pathway: AMP biosynthesis via de novo pathway (purine metabolism) in Roseivivax lentus.
